Protein translocation > endoplasmic reticulum > co-translational insertion system > SRP (signal recognition particle) receptor complex
Setaria italica, MapMan bin assignment (PLAZA 5.0)

Identifier: 23.3.1.2
Parent bin: Protein translocation > endoplasmic reticulum > co-translational insertion system
Child terms with annotated genes: Protein translocation > endoplasmic reticulum > co-translational insertion system > SRP (signal recognition particle) receptor complex > component SR-alpha (2); Protein translocation > endoplasmic reticulum > co-translational insertion system > SRP (signal recognition particle) receptor complex > component SR-beta (2)

Protein translocation > endoplasmic reticulum > co-translational insertion system > SRP (signal recognition particle) receptor complex > component SR-alpha (2):
Seita.3G056800, Seita.9G576700

Protein translocation > endoplasmic reticulum > co-translational insertion system > SRP (signal recognition particle) receptor complex > component SR-beta (2):
- Seita.6G136300
- Seita.9G370800
